Pathway: Homologous recombination - Pedobacter steynii
KEGG pathway psty03440
Organism: Pedobacter steynii (Prokaryotes > Bacteria > Bacteroidota > Pedobacter)
The steps and any description are KEGG's general ones. This genome's genes are matched to them by orthology.
Class: Genetic Information Processing > Replication and repair

Genes
  BFS30_07815: single-stranded-DNA-specific exonuclease RecJ [K07462; EC 3.1.-.-]
  BFS30_13235: single-stranded DNA-binding protein [K03111]
  BFS30_10580: single-stranded DNA-binding protein [K03111]
  BFS30_12310: DNA recombination protein RecF [K03629]
  BFS30_12045: DNA repair protein RecO [K03584]
  BFS30_16520: recombination protein RecR [K06187]
  BFS30_08425: recombinase RecA [K03553]
  BFS30_05715: DNA polymerase I [K02335; EC 2.7.7.7]
  BFS30_07110: Holliday junction DNA helicase RuvA [K03550]
  BFS30_26430: Holliday junction DNA helicase RuvB [K03551; EC 5.6.2.4]
  BFS30_11825: crossover junction endodeoxyribonuclease RuvC [K01159; EC 3.1.21.10]
  BFS30_10715: ATP-dependent DNA helicase RecG [K03655; EC 5.6.2.4]
  BFS30_13850: DNA polymerase III subunit alpha [K02337; EC 2.7.7.7]
  BFS30_14645: DNA polymerase III subunit beta [K02338; EC 2.7.7.7]
  BFS30_13255: DNA polymerase III, subunit gamma and tau [K02343; EC 2.7.7.7]
  BFS30_03400: DNA polymerase III subunit delta [K02340; EC 2.7.7.7]
  BFS30_04900: hypothetical protein [K02341; EC 2.7.7.7]
  BFS30_26465: DNA polymerase III subunit epsilon [K02342; EC 2.7.7.7]
  BFS30_18315: DNA polymerase III subunit epsilon [K02342; EC 2.7.7.7]
  BFS30_01020: primosomal protein N' [K04066; EC 5.6.2.4]
